# Aminobenzoate degradation - Gottschalkia acidurici
KEGG pathway cad00627
Organism: Gottschalkia acidurici (Prokaryotes > Bacteria > other Bacillota > Gottschalkia)
Projected from a reference pathway through KEGG orthologs, so not all of it need apply to this organism.
Class: Metabolism > Xenobiotics biodegradation and metabolism

## Reactions
- Phenol => 4-Hydroxybenzoate. 4-Hydroxybenzoate <=> Phenol + CO2 (R01238, EC 4.1.1.61). Catalysed by flavin prenyltransferase: ubiX (Curi_c29110).
- Benzamide => Benzoate. Benzamide + H2O <=> Benzoate + Ammonia (R05590, EC 3.5.1.4). Catalysed by amidase: Curi_c05430.
